Xylene degradation - Sphingomonas aliaeris
KEGG pathway sari00622
Organism: Sphingomonas aliaeris (Prokaryotes > Bacteria > Alphaproteobacteria > Sphingomonas)
The steps and any description are KEGG's general ones. This genome's genes are matched to them by orthology.
Class: Metabolism > Xenobiotics biodegradation and metabolism

## Reactions
* 4-Methylbenzyl alcohol => p-Tolualdehyde. 4-Methylbenzyl alcohol + NAD+ <=> p-Tolualdehyde + NADH + H+ (R05282, EC 1.1.1.90). Catalysed by aryl-alcohol dehydrogenase: H5J25_00645.
* 2-Methylbenzyl alcohol => 2-Methylbenzaldehyde. 2-Methylbenzyl alcohol + NAD+ <=> 2-Methylbenzaldehyde + NADH + H+ (R05348, EC 1.1.1.90). Catalysed by aryl-alcohol dehydrogenase: H5J25_00645.
* 3-Methylbenzyl alcohol => 3-Methylbenzaldehyde. 3-Methylbenzyl alcohol + NAD+ <=> 3-Methylbenzaldehyde + NADH + H+ (R05347, EC 1.1.1.90). Catalysed by aryl-alcohol dehydrogenase: H5J25_00645.
* 2-Hydroxy-5-methyl-cis,cis-muconate <=> 2-Oxo-5-methyl-cis-muconate (R05389, EC 5.3.2.6). Catalysed by 4-oxalocrotonate tautomerase: H5J25_03490.
